Other glycan degradation - Alistipes dispar
KEGG pathway ada00511
Organism: Alistipes dispar (Prokaryotes > Bacteria > Bacteroidota > Alistipes)
Derived from the reference map by orthology, which does not show that the pathway is active here.
Class: Metabolism > Glycan biosynthesis and metabolism

[Genes]
* nanH (A5CPEGH6_05410): neuraminidase [K01186; EC 3.2.1.18]
* A5CPEGH6_06540: beta-galactosidase [K01190; EC 3.2.1.23]
* A5CPEGH6_13030: beta-galactosidase [K01190; EC 3.2.1.23]
* A5CPEGH6_17830: hypothetical protein [K01190; EC 3.2.1.23]
* A5CPEGH6_18730: beta-galactosidase [K01190; EC 3.2.1.23]
* A5CPEGH6_19340: hypothetical protein [K01190; EC 3.2.1.23]
* A5CPEGH6_23160: beta-galactosidase [K01190; EC 3.2.1.23]
* A5CPEGH6_04600: beta-N-acetylhexosaminidase [K12373; EC 3.2.1.52]
* A5CPEGH6_09790: beta-N-acetylhexosaminidase [K12373; EC 3.2.1.52]
* A5CPEGH6_09800: beta-N-acetylhexosaminidase [K12373; EC 3.2.1.52]
* A5CPEGH6_16540: hypothetical protein [K12373; EC 3.2.1.52]
* A5CPEGH6_17590: beta-N-acetylhexosaminidase [K12373; EC 3.2.1.52]
* A5CPEGH6_22540: hypothetical protein [K12373; EC 3.2.1.52]
* A5CPEGH6_13010: alpha-mannosidase [K01191; EC 3.2.1.24]
* A5CPEGH6_11770: hypothetical protein [K01192; EC 3.2.1.25]
* A5CPEGH6_19620: alpha-L-fucosidase [K01206; EC 3.2.1.51]
* A5CPEGH6_23170: alpha-1,3/4-fucosidase [K01206; EC 3.2.1.51]
* A5CPEGH6_09290: glucosylceramidase [K01201; EC 3.2.1.45]
